D-ribose degradation in Candidatus Aramenus sulfurataquae

Class: Carbohydrate metabolism. Proteins placed by automatic annotation (unreviewed entries).

Sub-pathway: D-ribose 5-phosphate from beta-D-ribopyranose
Step 2 of 2: ribokinase (EC 2.7.1.15). Genes: rbsK (ASUL_05596, W7KVY9)
  D-ribose + ATP = D-ribose 5-phosphate + ADP + H(+) [RHEA:13697]
